(S)-allantoin degradation in Momordica charantia

Class: Nitrogen metabolism. Proteins placed by automatic annotation (unreviewed entries).

Sub-pathway: allantoate from (S)-allantoin
Step 1 of 1: allantoinase (EC 3.5.2.5). Genes: LOC111010798 (A0A6J1CH40)
  (S)-allantoin + H2O = allantoate + H(+) [RHEA:17029]
